Organism: Maribacter vaceletii. Proteins placed by automatic annotation (unreviewed entries).

Member: UDP-glucose--hexose-1-phosphate uridylyltransferase (EC 2.7.7.12). Genes: CLV91_1564 (A0A495E8P2)
  alpha-D-galactose 1-phosphate + UDP-alpha-D-glucose = alpha-D-glucose 1-phosphate + UDP-alpha-D-galactose [RHEA:13989]
Member: UDP-glucose 4-epimerase (EC 5.1.3.2). Genes: CLV91_0247 (A0A495EBA8)
  UDP-alpha-D-glucose = UDP-alpha-D-galactose [RHEA:22168]

Pathway: galactose metabolism (carbohydrate metabolism) in Maribacter vaceletii.
